Redox homeostasis > glutathione-based redox regulation > glutathione S-transferase activities > class tau glutathione S-transferase
Chara braunii, MapMan bin assignment (PLAZA 5.0)

Identifier: 10.3.3.3
Parent bin: Redox homeostasis > glutathione-based redox regulation > glutathione S-transferase activities

Genes assigned to this bin (4):
CBR_g30855, CBR_g49989, CBR_g49991, CBR_g52001
